# Coenzyme metabolism > NAD/NADP biosynthesis > Preiss-Handler salvage pathway > nicotinate phosphoribosyltransferase (NAPRT)

Organism: Prasinoderma coloniale
Source: MapMan bin assignment (PLAZA 5.0)

Genes assigned to this bin (1):
- PRCOL_00006024

Identifier: 7.9.2.2
Parent bin: Coenzyme metabolism > NAD/NADP biosynthesis > Preiss-Handler salvage pathway
